Organism: Brassica rapa
Source: PlantRegMap

Genes with the motif in their promoter (298):
LOC103827682, LOC103827731, LOC103827901, LOC103828045, LOC103828154, LOC103828443, LOC103828484, LOC103828632, LOC103828824, LOC103828856, LOC103828970, LOC103829782, LOC103829951, LOC103830162, LOC103831155, LOC103831164, LOC103831167, LOC103831466, LOC103831712, LOC103831907, LOC103832178, LOC103832187, LOC103832257, LOC103832283, LOC103832370,
LOC103832655, LOC103832775, LOC103833502, LOC103833534, LOC103833687, LOC103834036, LOC103834153, LOC103834225, LOC103834245, LOC103834339, LOC103834661, LOC103835114, LOC103835125, LOC103835255, LOC103835387, LOC103835717, LOC103835882, LOC103835972, LOC103836011, LOC103836016, LOC103836077, LOC103836241, LOC103836272, LOC103836273, LOC103836520,
LOC103836567, LOC103836868, LOC103836908, LOC103837390, LOC103837412, LOC103837451, LOC103837952, LOC103838362, LOC103838444, LOC103838611, LOC103838627, LOC103838639, LOC103839054, LOC103839436, LOC103839438, LOC103839448, LOC103839525, LOC103839645, LOC103839774, LOC103839806, LOC103839940, LOC103839997, LOC103840287, LOC103840545, LOC103840608,
LOC103840922, LOC103840959, LOC103841150, LOC103841155, LOC103841226, LOC103841262, LOC103841328, LOC103841418, LOC103841570, LOC103842248, LOC103842414, LOC103842435, LOC103842444, LOC103842558, LOC103842564, LOC103842707, LOC103842708, LOC103842709, LOC103842712, LOC103843014, LOC103843048, LOC103843933, LOC103844195, LOC103844567, LOC103844768,
LOC103844786, LOC103844835, LOC103844972, LOC103844980, LOC103845242, LOC103845310, LOC103845820, LOC103845903, LOC103846043, LOC103846061, LOC103846115, LOC103846246, LOC103846267, LOC103846280, LOC103846343, LOC103846516, LOC103846517, LOC103846546, LOC103846609, LOC103846610, LOC103846635, LOC103846668, LOC103846894, LOC103847026, LOC103847110,
LOC103847365, LOC103847445, LOC103847718, LOC103847940, LOC103847960, LOC103848132, LOC103848202, LOC103848233, LOC103848273, LOC103848471, LOC103848588, LOC103849150, LOC103849493, LOC103849560, LOC103849674, LOC103849727, LOC103849756, LOC103849879, LOC103849941, LOC103850075, LOC103850127, LOC103850528, LOC103850583, LOC103850591, LOC103850655,
LOC103850733, LOC103850743, LOC103850848, LOC103851207, LOC103851234, LOC103851309, LOC103851494, LOC103851502, LOC103851543, LOC103851641, LOC103851663, LOC103851861, LOC103851880, LOC103852181, LOC103852894, LOC103852924, LOC103853211, LOC103853717, LOC103853857, LOC103854008, LOC103854227, LOC103854247, LOC103854315, LOC103854316, LOC103854430,
LOC103854544, LOC103854569, LOC103854590, LOC103854776, LOC103855231, LOC103855363, LOC103855520, LOC103855544, LOC103856055, LOC103856180, LOC103856352, LOC103856631, LOC103856732, LOC103856867, LOC103856912, LOC103857230, LOC103857512, LOC103857611, LOC103857824, LOC103858071, LOC103858072, LOC103858074, LOC103858810, LOC103858952, LOC103858953,
LOC103859099, LOC103859134, LOC103859146, LOC103859763, LOC103860000, LOC103860147, LOC103860173, LOC103860411, LOC103860937, LOC103860939, LOC103861479, LOC103861661, LOC103861764, LOC103861774, LOC103861842, LOC103861843, LOC103861873, LOC103862022, LOC103862318, LOC103862649, LOC103862731, LOC103862786, LOC103863088, LOC103863089, LOC103863110,
LOC103863659, LOC103863819, LOC103864098, LOC103864134, LOC103864199, LOC103864439, LOC103864829, LOC103864879, LOC103864925, LOC103865027, LOC103865031, LOC103865224, LOC103865435, LOC103865524, LOC103865747, LOC103865785, LOC103865991, LOC103866184, LOC103866723, LOC103866788, LOC103866998, LOC103867006, LOC103867107, LOC103867281, LOC103867306,
LOC103867903, LOC103868591, LOC103868611, LOC103868632, LOC103868735, LOC103868749, LOC103869200, LOC103869252, LOC103869377, LOC103870085, LOC103870180, LOC103870460, LOC103871182, LOC103871545, LOC103871716, LOC103872089, LOC103872298, LOC103872315, LOC103872321, LOC103872570, LOC103872652, LOC103873092, LOC103873109, LOC103873147, LOC103873193,
LOC103873292, LOC103873511, LOC103873517, LOC103873577, LOC103873603, LOC103873697, LOC103873902, LOC103873917, LOC103873939, LOC103874786, LOC103874814, LOC103874909, LOC103874975, LOC103874979, LOC103875231, LOC103875312, LOC103875453, TRNAF-GAA, TRNAI-AAU, TRNAS-GCU, TRNAS-UGA, TRNAT-AGU, TRNAV-AAC

Regulon: LOC103840139 targets
